Pathway: Mycolic acid biosynthesis - Entomobacter blattae
KEGG pathway ebla00074
Organism: Entomobacter blattae (Prokaryotes > Bacteria > Alphaproteobacteria > Entomobacter)
The steps and any description are KEGG's general ones. This genome's genes are matched to them by orthology.
Class: Metabolism > Lipid metabolism

Mycolic acids are alpha-alkyl, beta-hydroxy long-chain fatty acids, which are essential components of the cell walls of mycobacteria and related bacteria such as Nocardia and Rhodococcus. The structures of mycolic acids are composed of a meromycolic chain and an alpha-branch. Functional groups and carbon chain lengths vary depending on the genus, species and strain levels of bacteria. Corynebacteria also synthesize mycolic acids, called corynomycolic acids, which are shorter and less modified than mycobacterial mycolic acids. In mycobacteria, the biosynthetic pathway starts with de novo synthesis and elongation of fatty acids by FAS I and FAS II, respectively. FAS II products undergo further elongation, desaturation and modification to produce meromycolic acids, while carboxylation of very-long-chain acyl-CoA further elongated by FAS I yields carboxyacyl-CoA (alpha-branch). Mycolic beta-ketoester formed by condensation of the activated meromycolic chain and the carboxylated acyl chain, upon reduction, leads to the mature mycolate, TMM (trehalose monomycolate). Mycolyltransferase (Ag85) then catalyzes the transfer of a mycolate from TMM to the cell wall arabinogalactan and to other TMMs to form mAGP and TDM (trehalose dimycolate), respectively.

Reactions
- Malonyl-CoA + Acyl-carrier protein => Malonyl-[acyl-carrier protein]. Malonyl-CoA + Acyl-carrier protein <=> CoA + Malonyl-[acyl-carrier protein] (R01626, EC 2.3.1.39). Catalysed by [acyl-carrier-protein] S-malonyltransferase: fabD (JGUZn3_03760).
- Apo-[acyl-carrier protein] => Acyl-carrier protein. CoA + Apo-[acyl-carrier protein] <=> Adenosine 3',5'-bisphosphate + Acyl-carrier protein (R01625, EC 2.7.8.7). Catalysed by holo-[acyl-carrier protein] synthase: acpS (JGUZn3_15380).

Other genes on the map
- acpP_1 (JGUZn3_03560): Acyl carrier protein [K02078]
- acpP_2 (JGUZn3_03740): Acyl carrier protein [K02078]
